Pathway: Propanoate metabolism - Amycolatopsis methanolica
KEGG pathway amq00640
Organism: Amycolatopsis methanolica (Prokaryotes > Bacteria > Actinomycetota > Amycolatopsis)
Projected from a reference pathway through KEGG orthologs, so not all of it need apply to this organism.
Class: Metabolism > Carbohydrate metabolism

Propanoyl-CoA metabolism, propanoyl-CoA => succinyl-CoA (module M00741, complete in this genome):
Step 1: Propanoyl-CoA => (S)-Methylmalonyl-CoA. ATP + Propanoyl-CoA + HCO3- <=> ADP + Orthophosphate + (S)-Methylmalonyl-CoA (R01859, EC 6.4.1.3). Catalysed by acetyl-CoA/propionyl-CoA/long-chain acyl-CoA carboxylase, biotin carboxylase, biotin carboxyl carrier protein: AMETH_0868; propionyl-CoA/long-chain acyl-CoA carboxylase carboxyl transferase subunit: pccB (AMETH_0878); acyl-CoA carboxylase epsilon subunit: AMETH_0877.
Step 2: (S)-Methylmalonyl-CoA <=> (R)-Methylmalonyl-CoA. (R)-Methylmalonyl-CoA <=> (S)-Methylmalonyl-CoA (R02765, EC 5.1.99.1). Catalysed by methylmalonyl-CoA/ethylmalonyl-CoA epimerase: mce (AMETH_5549).
Step 3: (R)-Methylmalonyl-CoA <=> Succinyl-CoA (R00833, EC 5.4.99.2). Catalysed by methylmalonyl-CoA mutase: mutA (AMETH_0851), mutB (AMETH_0852).

Further reactions:
  Propanoyl-CoA <=> Propenoyl-CoA. Propanoyl-CoA + Oxygen <=> Propenoyl-CoA + Hydrogen peroxide (R12356, EC 1.3.3.6). Catalysed by acyl-CoA oxidase: AMETH_5874.
  Propenoyl-CoA <=> 3-Hydroxypropionyl-CoA. 3-Hydroxypropionyl-CoA <=> Propenoyl-CoA + H2O (R03045, EC 4.2.1.17). Catalysed by enoyl-CoA hydratase: paaG (AMETH_0503), paaG (AMETH_5522); 3-hydroxyacyl-CoA dehydrogenase / enoyl-CoA hydratase / 3-hydroxybutyryl-CoA epimerase: fadB (AMETH_5716), fadB (AMETH_4554).
  3-Oxopropanoate => Acetyl-CoA. 3-Oxopropanoate + CoA + NAD+ <=> Acetyl-CoA + CO2 + NADH + H+ (R00705, EC 1.2.1.18, 1.2.1.27). Catalysed by malonate-semialdehyde dehydrogenase (acetylating) / methylmalonate-semialdehyde dehydrogenase: AMETH_3894, mmsA (AMETH_1922).
  3-Oxopropanoate => Acetyl-CoA. 3-Oxopropanoate + CoA + NADP+ <=> Acetyl-CoA + CO2 + NADPH + H+ (R00706, EC 1.2.1.18). Catalysed by malonate-semialdehyde dehydrogenase (acetylating) / methylmalonate-semialdehyde dehydrogenase: AMETH_3894, mmsA.
  Propanoyl-CoA <=> Propionyladenylate. Propionyladenylate + CoA <=> AMP + Propanoyl-CoA (R00926, EC 6.2.1.1, 6.2.1.17). Catalysed by acetyl-CoA synthetase: acs (AMETH_2995), AMETH_3092, acs (AMETH_0207), acs (AMETH_2249), acs (AMETH_6617), acs (AMETH_5581); propionyl-CoA synthetase: prpE (AMETH_5922), prpE (AMETH_5474), prpE (AMETH_6008).
  Propionyladenylate <=> Propanoate. ATP + Propanoate <=> Diphosphate + Propionyladenylate (R01354, EC 6.2.1.1, 6.2.1.17). Catalysed by acetyl-CoA synthetase: acs, AMETH_3092; propionyl-CoA synthetase: prpE.
  Propanoate <=> Propanoyl-CoA. ATP + Propanoate + CoA <=> ADP + Orthophosphate + Propanoyl-CoA (R00920, EC 6.2.1.13). Catalysed by acetate---CoA ligase (ADP-forming): acdA2 (AMETH_3627).
  Thiamin diphosphate + 2-Oxobutanoate => 2-(alpha-Hydroxypropyl)thiamine diphosphate. 2-Oxobutanoate + Thiamin diphosphate <=> 2-(alpha-Hydroxypropyl)thiamine diphosphate + CO2 (R10996, EC 1.2.4.4). Catalysed by 2-oxoisovalerate dehydrogenase E1 component subunit alpha: pdhA (AMETH_0139), pdhA (AMETH_3694); 2-oxoisovalerate dehydrogenase E1 component subunit beta: pdhA (AMETH_3665), pdhB (AMETH_3693), pdhB (AMETH_0138); 2-oxoisovalerate dehydrogenase E1 component: bkdA (AMETH_1829).
  2-(alpha-Hydroxypropyl)thiamine diphosphate + Enzyme N6-(lipoyl)lysine <=> Enzyme N6-(S-propyldihydrolipoyl)lysine + Thiamin diphosphate (R10997, EC 1.2.4.4). Catalysed by 2-oxoisovalerate dehydrogenase E1 component subunit alpha: pdhA; 2-oxoisovalerate dehydrogenase E1 component subunit beta: pdhA, pdhB; 2-oxoisovalerate dehydrogenase E1 component: bkdA.
  Enzyme N6-(S-propyldihydrolipoyl)lysine => Enzyme N6-(dihydrolipoyl)lysine + Propanoyl-CoA. Propanoyl-CoA + Enzyme N6-(dihydrolipoyl)lysine <=> CoA + Enzyme N6-(S-propyldihydrolipoyl)lysine (R10998, EC 2.3.1.168). Catalysed by 2-oxoisovalerate dehydrogenase E2 component (dihydrolipoyl transacylase): pdhC (AMETH_0137).
  Enzyme N6-(dihydrolipoyl)lysine => Enzyme N6-(lipoyl)lysine. Enzyme N6-(dihydrolipoyl)lysine + NAD+ <=> Enzyme N6-(lipoyl)lysine + NADH + H+ (R07618, EC 1.8.1.4). Catalysed by dihydrolipoyl dehydrogenase: pdhD (AMETH_5332), pdhD (AMETH_5142).
  Propanoate <=> Propanoyl phosphate. ATP + Propanoate <=> ADP + Propanoyl phosphate (R01353, EC 2.7.2.1). Catalysed by acetate kinase: ackA (AMETH_3046).
  Propenoyl-CoA => Propanoyl-CoA. Propanoyl-CoA + NADP+ <=> Propenoyl-CoA + NADPH + H+ (R00919, EC 1.3.1.-). Catalysed by acrylyl-CoA reductase (NADPH): AMETH_2429.
  beta-Alanine <=> 3-Oxopropanoate. beta-Alanine + 2-Oxoglutarate <=> 3-Oxopropanoate + L-Glutamate (R00908, EC 2.6.1.19). Catalysed by 4-aminobutyrate aminotransferase: gabT2 (AMETH_1921), gabT (AMETH_5712); 4-aminobutyrate aminotransferase / (S)-3-amino-2-methylpropionate transaminase / 5-aminovalerate transaminase: gabT (AMETH_2833).
  Acetyl-CoA => Malonyl-CoA. ATP + Acetyl-CoA + HCO3- <=> ADP + Orthophosphate + Malonyl-CoA (R00742, EC 6.4.1.2). Catalysed by acetyl-CoA/propionyl-CoA/long-chain acyl-CoA carboxylase, biotin carboxylase, biotin carboxyl carrier protein: AMETH_0868.
  (S)-Methylmalonate semialdehyde => Propanoyl-CoA. (S)-Methylmalonate semialdehyde + CoA + NAD+ <=> Propanoyl-CoA + CO2 + NADH + H+ (R00935, EC 1.2.1.27). Catalysed by malonate-semialdehyde dehydrogenase (acetylating) / methylmalonate-semialdehyde dehydrogenase: AMETH_3894, mmsA.
  Succinate <=> Succinyl-CoA. ATP + Succinate + CoA <=> ADP + Orthophosphate + Succinyl-CoA (R00405, EC 6.2.1.5). Catalysed by succinyl-CoA synthetase alpha subunit: sucD (AMETH_0767); succinyl-CoA synthetase beta subunit: sucC (AMETH_0766).
  Propane-1,2-diol => Propanal. Propane-1,2-diol <=> Propanal + H2O (R02376, EC 4.2.1.28). Catalysed by propanediol dehydratase large subunit: AMETH_5916; propanediol dehydratase medium subunit: AMETH_5915; propanediol dehydratase small subunit: AMETH_5917.

Modules complete in this genome:
  Propanoyl-CoA metabolism, propanoyl-CoA => succinyl-CoA (M00741)
